One subsystem of AGORA2 Neglecta timonensis DSM 102082, a genome-scale metabolic model of Neglecta timonensis DSM 102082, version 2.01: 14 reactions and 15 genes.
Reactions are grouped by the subsystem they have in other AGORA2 strains.

- trans-Aconitate + S-Adenosyl-L-methionine => E-3-carboxy-2-pentenedioate 6-methyl ester + S-Adenosyl-L-homocysteine in the cytoplasm. Trans-aconitate methyltransferase (EC 2.1.1.144), encoded by BN3911_RS10315.
- N(2)-acetyl-L-ornithine + 2-Oxoglutarate <=> 2-acetamido-5-oxopentanoate + L-glutamate in the cytoplasm. acetylornithine transaminase (EC 2.6.1.11), encoded by BN3911_RS15120.
- ATP + L-glutamate => ADP + L-Glutamate 5-phosphate in the cytoplasm. glutamate 5-kinase (EC 2.7.2.11), encoded by proB.
- L-Glutamate 5-phosphate + H+ + NADPH <=> L-Glutamate 5-semialdehyde + NADP+ + phosphate in the cytoplasm. Glutamate-5-semialdehyde dehydrogenase, reversible (EC 1.2.1.41), encoded by BN3911_RS02795.
- N(2)-acetyl-L-ornithine + L-glutamate <=> N-acetyl-L-glutamate(2-) + Ornithine in the cytoplasm. ornithine transacetylase (EC 2.3.1.35), encoded by argJ.
- N-acetyl-L-glutamate(2-) + ATP => N-acetyl-L-gamma-glutamyl phosphate(3-) + ADP in the cytoplasm. acetylglutamate kinase (EC 2.7.2.8), encoded by argB.
- L-arginine + H+ => agmatinium(2+) + CO2 in the cytoplasm. arginine decarboxylase (EC 4.1.1.19), encoded by BN3911_RS07230 or BN3911_RS12200.
- agmatinium(2+) + H2O => Putrescine + Urea in the cytoplasm. agmatinase (EC 3.5.3.11), encoded by speB.
- L-Aspartate 4-semialdehyde + NADPH + Putrescine <=> Carboxyspermidine + H2O + NADP+ in the cytoplasm. carboxyspermidine:NADP+ oxidoreductase (EC 1.5.1.43), encoded by BN3911_RS12185.
- Carboxyspermidine + 2 H+ => CO2 + Spermidine in the cytoplasm. carboxyspermidine decarboxylase (EC 4.1.1, 4.1.1.96), encoded by nspC.
- 4-hydroxy-2-oxoglutarate(2-) <=> glyoxylate + Pyruvate in the cytoplasm. 2-dehydro-3-deoxy-phosphogluconate aldolase (EC 4.1.2.14), encoded by eda and eda.
- 5-Methylthioadenosine + H2O => 5-Methylthio-D-ribose + Adenine in the cytoplasm. methylthioadenosine nucleosidase (EC 3.2.2.16), encoded by (BN3911_RS08240 or BN3911_RS05190) and (BN3911_RS08240 or BN3911_RS05190).
- NADP+ + L-proline <=> 1-Pyrroline-5-carboxylate + 2 H+ + NADPH in the cytoplasm. L-ProlineNADP+ 5-oxidoreductase (EC 1.5.1.2), encoded by proC.
- NAD+ + L-proline => 1-Pyrroline-5-carboxylate + 2 H+ + NADH in the cytoplasm. L-ProlineNAD+ 5-Oxidoreductase (EC 1.5.1.2, 1.5.99.8), encoded by proC.

Subsystem: Arginine and proline metabolism